One subsystem of phaeogem Fistulifera solaris, a genome-scale metabolic model of Fistulifera solaris: 3 reactions and 14 genes.

1. kynurenine 3-monooxygenase
   L-kynurenine + dioxygen + NADPH + H+ => 3-hydroxy-L-kynurenine + H2O + NADP+  (cytosol)
   Genes: (FisN_16Lh154 and FisN_16Hh154) or (FisN_5Hh260 and FisN_23Lh096 and FisN_7Lh169 and FisN_5Lh260 and FisN_7Hh169 and FisN_23Hh096) or (FisN_23Hh131 and FisN_23Lh131) or (FisN_7Lh073 and FisN_7Hh073) or (FisN_14Lh369 and FisN_14Hh369)

2. rxn02467
   4-(2-aminophenyl)-2,4-dioxobutanoate => kynurenate + H2O + H+  (cytosol)

3. rxn02780
   4-(2-amino-3-hydroxyphenyl)-2,4-dioxobutanoate => xanthurenate + H2O  (cytosol)

Genes: FisN_16Lh154, FisN_16Hh154, FisN_5Hh260, FisN_23Lh096, FisN_7Lh169, FisN_5Lh260, FisN_7Hh169, FisN_23Hh096, FisN_23Hh131, FisN_23Lh131, FisN_7Lh073, FisN_7Hh073, FisN_14Lh369, FisN_14Hh369

Subsystem: L-tryptophan degradation XI (mammalian, via kynurenine)